Squalene and cholesterol synthesis in Staphylococcus pseudintermedius ED99
Subsystem of AGORA2 Staphylococcus pseudintermedius ED99, a genome-scale metabolic model of Staphylococcus pseudintermedius ED99, version 2.01. It holds 4 reactions and 6 genes.

- (R)-5-Diphosphomevalonate + ATP => ADP + Carbon dioxide + Isopentenyl diphosphate + hydrogenphosphate in the cytosol. Diphosphomevalonate Decarboxylase, Cytosol, encoded by hemE.
- Isopentenyl diphosphate <=> Dimethylallyl diphosphate in the cytosol. Isopentenyl-Diphosphate D-Isomerase (EC 5.3.3.2), encoded by SPSE_RS02155.
- Farnesyl diphosphate <=> alpha-Farnesene + Diphosphate in the cytosol. (2E,6E)-farnesyl-diphosphate diphosphate-lyase(alpha-farnesene-forming), encoded by aroC or SPSE_RS06250.
- ATP + (R)-mevalonate => (R)-5-phosphonatomevalonate(3-) + ADP + proton in the cytosol. Mevalonate Kinase (ATP) Cytosol, encoded by SPSE_RS03705 or WP_014613410.1.

Genes: hemE, aroC, SPSE_RS06250, SPSE_RS02155, SPSE_RS03705, WP_014613410.1